Organism: Solanum lycopersicum
Source: MapMan bin assignment (PLAZA 5.0)

Metal cation transporter (13):
LOC101259773, Solyc01g008590.1, LOC101252338, LOC543598, LOC100750256, Solyc02g081600.4, LOC101248893, LOC543597, LOC101255999, LOC101257981, LOC100037509, Solyc02g069210.3, Solyc01g008580.1

Metal cation transporter (1):
LOC101251030

Metal cation transporter (1):
LOC101258645

Metal cation transporter (1):
- LOC101253965 (zinc transporter ZTP29)

MapMan bin: Solute transport > carrier-mediated transport > ZIP family
Identifier: 24.2.11
Parent bin: Solute transport > carrier-mediated transport
Child terms with annotated genes: Solute transport > carrier-mediated transport > ZIP family > metal cation transporter (ZIP) (13); Solute transport > carrier-mediated transport > ZIP family > metal cation transporter (ZIP13) (1); Solute transport > carrier-mediated transport > ZIP family > metal cation transporter (IAR) (1); Solute transport > carrier-mediated transport > ZIP family > metal cation transporter (ZTP) (1)
